Phytohormone action > abscisic acid > perception and signalling > signal transducer (SDIR1)
Fragaria vesca, MapMan bin assignment (PLAZA 5.0)

Identifier: 11.1.2.5
Parent bin: Phytohormone action > abscisic acid > perception and signalling

Genes assigned to this bin (1):
- FvH4_7g22830
